# O-Antigen nucleotide sugar biosynthesis - Arthrobacter zhangbolii
KEGG pathway azh00541
Organism: Arthrobacter zhangbolii (Prokaryotes > Bacteria > Actinomycetota > Arthrobacter)
Projected from a reference pathway through KEGG orthologs, so not all of it need apply to this organism.
Only part of this genome's gene assignments is listed here.
Class: Metabolism > Glycan biosynthesis and metabolism

dTDP-L-Rha biosynthesis, Glc-1P => dTDP-L-Rha (module M00793, complete in this genome)
(1) D-Glucose 1-phosphate => dTDP-glucose. dTTP + D-Glucose 1-phosphate <=> Diphosphate + dTDP-glucose (R02328, EC 2.7.7.24). Catalysed by glucose-1-phosphate thymidylyltransferase: rfbA (MUK71_11585).
(2) dTDP-glucose => dTDP-4-oxo-6-deoxy-D-glucose. dTDP-glucose <=> dTDP-4-oxo-6-deoxy-D-glucose + H2O (R06513, EC 4.2.1.46). Catalysed by dTDP-glucose 4,6-dehydratase: rfbB (MUK71_11575).
(3) dTDP-4-oxo-6-deoxy-D-glucose <=> dTDP-4-dehydro-beta-L-rhamnose (R06514, EC 5.1.3.13). Catalysed by dTDP-4-dehydrorhamnose 3,5-epimerase/reductase: MUK71_11570.
(4) dTDP-4-dehydro-beta-L-rhamnose => dTDP-L-rhamnose. dTDP-L-rhamnose + NADP+ <=> dTDP-4-dehydro-beta-L-rhamnose + NADPH + H+ (R02777, EC 1.1.1.133). Catalysed by dTDP-4-dehydrorhamnose 3,5-epimerase/reductase: MUK71_11570.

UDP-ManNAcA biosynthesis, UDP-GlcNAc => UDP-ManNAcA (module M01014, complete in this genome)
(1) UDP-N-acetyl-alpha-D-glucosamine <=> UDP-N-acetyl-D-mannosamine (R00420, EC 5.1.3.14). Catalysed by UDP-N-acetylglucosamine 2-epimerase (non-hydrolysing): wecB (MUK71_10515).
(2) UDP-N-acetyl-D-mannosamine => UDP-N-acetyl-D-mannosaminouronate. UDP-N-acetyl-D-mannosamine + 2 NAD+ + H2O <=> UDP-N-acetyl-D-mannosaminouronate + 2 NADH + 2 H+ (R03317, EC 1.1.1.336). Catalysed by UDP-N-acetyl-D-mannosaminuronic acid dehydrogenase: wecC (MUK71_10555).

Further reactions
* D-Glucose 1-phosphate <=> UDP-glucose. UTP + D-Glucose 1-phosphate <=> Diphosphate + UDP-glucose (R00289, EC 2.7.7.9). Catalysed by UTP--glucose-1-phosphate uridylyltransferase: galU (MUK71_12315).
* N-Acetyl-alpha-D-glucosamine 1-phosphate => UDP-N-acetyl-alpha-D-glucosamine. UTP + N-Acetyl-alpha-D-glucosamine 1-phosphate <=> Diphosphate + UDP-N-acetyl-alpha-D-glucosamine (R00416, EC 2.7.7.23). Catalysed by bifunctional UDP-N-acetylglucosamine pyrophosphorylase / glucosamine-1-phosphate N-acetyltransferase: glmU (MUK71_05070).

Modules complete in this genome
* dTDP-L-Rha biosynthesis, Glc-1P => dTDP-L-Rha (M00793)
* UDP-ManNAcA biosynthesis, UDP-GlcNAc => UDP-ManNAcA (M01014)
